L-leucine degradation in Pycnococcus provasolii

Class: Amino-acid degradation. Proteins placed by automatic annotation (unreviewed entries).

Sub-pathway: (S)-3-hydroxy-3-methylglutaryl-CoA from 3-isovaleryl-CoA
Step 2 of 3: methylcrotonoyl-CoA carboxylase (EC 6.4.1.4). Genes: PPROV_000742100 (A0A830HND7)
  3-methylbut-2-enoyl-CoA + hydrogencarbonate + ATP = 3-methyl-(2E)-glutaconyl-CoA + ADP + phosphate + H(+) [RHEA:13589]
